Aminoacyl-tRNA synthetases in Streptobacillus moniliformis DSM 12112

Genome GCF_000024565.1 (Fusobacteriota); 23 of 26 orthologous groups present.

- AlaS, Alanyl-tRNA synthetase (COG0013; EC 6.1.1.7): SMON_RS02120 (WP_012858457.1, 865 aa)
- AsnS, Aspartyl/asparaginyl-tRNA synthetase (COG0017; EC 6.1.1.22): SMON_RS02215 (WP_012858469.1, 460 aa)
- ArgS, Arginyl-tRNA synthetase (COG0018; EC 6.1.1.19): SMON_RS01700 (WP_012858374.1, 572 aa)
- AspS, Aspartyl-tRNA synthetase (COG0173; EC 6.1.1.12): SMON_RS05415 (WP_012859076.1, 587 aa)
- CysS, Cysteinyl-tRNA synthetase (COG0215; EC 6.1.1.16): SMON_RS03265 (WP_012858665.1, 457 aa)
- GatA, Asp-tRNAAsn/Glu-tRNAGln amidotransferase A subunit or related amidase (COG0154; EC 6.3.5.7): SMON_RS01870 (WP_041793849.1, 481 aa), SMON_RS03150 (WP_012858642.1, 529 aa)
- GatB, Asp-tRNAAsn/Glu-tRNAGln amidotransferase B subunit (COG0064): SMON_RS01875 (WP_105874416.1, 476 aa)
- GatC, Asp-tRNAAsn/Glu-tRNAGln amidotransferase C subunit (COG0721): SMON_RS01865 (WP_012858408.1, 98 aa)
- GlyS, Glycyl-tRNA synthetase beta subunit (COG0751; EC 6.1.1.14): SMON_RS05540 (WP_012859100.1, 668 aa)
- GlyQ, Glycyl-tRNA synthetase alpha subunit (COG0752; EC 6.1.1.14): SMON_RS05545 (WP_012859101.1, 293 aa)
- HisS, Histidyl-tRNA synthetase (COG0124; EC 6.1.1.21): SMON_RS05420 (WP_012859077.1, 414 aa)
- IleS, Isoleucyl-tRNA synthetase (COG0060; EC 6.1.1.5): SMON_RS05555 (WP_012859103.1, 928 aa)
- LeuS, Leucyl-tRNA synthetase (COG0495; EC 6.1.1.4): SMON_RS01780 (WP_012858390.1, 865 aa)
- LysU, Lysyl-tRNA synthetase (class II) (COG1190; EC 6.1.1.6): SMON_RS05245 (WP_012859047.1, 496 aa)
- MetG, Methionyl-tRNA synthetase (COG0143; EC 6.1.1.10): SMON_RS04995 (WP_012859002.1, 624 aa)
- PheS, Phenylalanyl-tRNA synthetase alpha subunit (COG0016; EC 6.1.1.20): SMON_RS06390 (WP_012859254.1, 338 aa)
- PheT, Phenylalanyl-tRNA synthetase beta subunit (COG0072; EC 6.1.1.20): SMON_RS06385 (WP_012859253.1, 806 aa)
- ProS, Prolyl-tRNA synthetase (COG0442; EC 6.1.1.15): SMON_RS01660 (WP_012858366.1, 574 aa)
- SerS, Seryl-tRNA synthetase (COG0172; EC 6.1.1.11): SMON_RS00105 (WP_012858078.1, 422 aa)
- TrpS, Tryptophanyl-tRNA synthetase (COG0180; EC 6.1.1.2): SMON_RS02055 (WP_041794262.1, 325 aa)
- TyrS, Tyrosyl-tRNA synthetase (COG0162; EC 6.1.1.1): SMON_RS03625 (WP_012858732.1, 402 aa)
- ThrS, Threonyl-tRNA synthetase (COG0441; EC 6.1.1.3): SMON_RS01990 (WP_012858432.1, 633 aa)
- ValS, Valyl-tRNA synthetase (COG0525; EC 6.1.1.9): SMON_RS01185 (WP_012858279.1, 879 aa)
Not found in this genome: GRS1 (COG0423), LysS (COG1384), SepRS (COG2024)
